LPS lipid A biosynthesis in Thauera linaloolentis 47Lol = DSM 12138

Class: Bacterial outer membrane biogenesis. Proteins placed by automatic annotation (unreviewed entries).

Member: glucosamine-1-phosphate N-acetyltransferase (EC 2.3.1.157); UDP-N-acetylglucosamine diphosphorylase (EC 2.7.7.23). Genes: glmU (C666_08710, N6Z2B3)
  alpha-D-glucosamine 1-phosphate + acetyl-CoA = N-acetyl-alpha-D-glucosamine 1-phosphate + CoA + H(+) [RHEA:13725]
  N-acetyl-alpha-D-glucosamine 1-phosphate + UTP + H(+) = UDP-N-acetyl-alpha-D-glucosamine + diphosphate [RHEA:13509]
Member: UDP-3-O-(3-hydroxymyristoyl)glucosamine N-acyltransferase (EC 2.3.1.191). Genes: lpxD (C666_02515, N6Y7P5)
  a UDP-3-O-[(3R)-3-hydroxyacyl]-alpha-D-glucosamine + a (3R)-hydroxyacyl-[ACP] = a UDP-2-N,3-O-bis[(3R)-3-hydroxyacyl]-alpha-D-glucosamine + holo-[ACP] + H(+) [RHEA:53836]
Member: lipid-A-disaccharide synthase (EC 2.4.1.182). Genes: lpxB (C666_02530, N6ZDS0)
  a lipid X + a UDP-2-N,3-O-bis[(3R)-3-hydroxyacyl]-alpha-D-glucosamine = a lipid A disaccharide + UDP + H(+) [RHEA:67828]
